Pathway: Nitrogen metabolism - Microbacterium galbinum
KEGG pathway mgab00910
Organism: Microbacterium galbinum (Prokaryotes > Bacteria > Actinomycetota > Microbacterium)
Genes are placed on KEGG's reference pathway by orthology. The organism may not use every step.
Only part of this genome's gene assignments is listed here.
Class: Metabolism > Energy metabolism

[Reactions]
* Nitrite => Ammonia. Ammonia + 3 NAD+ + 2 H2O <=> Nitrite + 3 NADH + 3 H+ (R00787, EC 1.7.1.15). Catalysed by nitrite reductase (NADH) large subunit: nirB (KV396_05770).
* Ammonia => L-Glutamine. ATP + L-Glutamate + Ammonia <=> ADP + Orthophosphate + L-Glutamine (R00253, EC 6.3.1.2). Catalysed by glutamine synthetase: KV396_01685, glnA (KV396_15295), glnA (KV396_15345).
* L-Glutamate <=> Ammonia. L-Glutamate + NADP+ + H2O <=> 2-Oxoglutarate + Ammonia + NADPH + H+ (R00248, EC 1.4.1.13, 1.4.1.4). Catalysed by glutamate dehydrogenase (NADP+): gdhA (KV396_11515); glutamate synthase (NADPH) large chain: gltB (KV396_14550); glutamate synthase (NADPH) small chain: KV396_14545.
* L-Glutamine => L-Glutamate. 2 L-Glutamate + NADP+ <=> L-Glutamine + 2-Oxoglutarate + NADPH + H+ (R00114, EC 1.4.1.13). Catalysed by glutamate synthase (NADPH) large chain: gltB; glutamate synthase (NADPH) small chain: KV396_14545.
* CO2 => HCO3-. HCO3- + H+ <=> CO2 + H2O (R10092, EC 4.2.1.1). Catalysed by carbonic anhydrase: KV396_11695.
* 2-Nitropropane => Nitrite. Ethylnitronate + Oxygen + Reduced FMN <=> Acetaldehyde + Nitrite + FMN + H2O (R00025, EC 1.13.12.16). Catalysed by nitronate monooxygenase: KV396_03180.
